Pathway: Ribosome biogenesis in eukaryotes - Brassica napus (rape) (part 3 of 3)
KEGG pathway bna03008
Organism: Brassica napus (rape) (Eukaryotes > Plants > Eudicots > Mustard family)
The steps and any description are KEGG's general ones. This genome's genes are matched to them by orthology.

Genes
125604126: large subunit 28S/25S ribosomal RNA [K01982]
125604127: large subunit 28S/25S ribosomal RNA [K01982]
125604128: large subunit 28S/25S ribosomal RNA [K01982]
125604129: large subunit 28S/25S ribosomal RNA [K01982]
125604164: large subunit 28S/25S ribosomal RNA [K01982]
125604165: large subunit 28S/25S ribosomal RNA [K01982]
125604183: large subunit 28S/25S ribosomal RNA [K01982]
125604184: large subunit 28S/25S ribosomal RNA [K01982]
125604185: large subunit 28S/25S ribosomal RNA [K01982]
125604186: large subunit 28S/25S ribosomal RNA [K01982]
125604187: large subunit 28S/25S ribosomal RNA [K01982]
125604188: large subunit 28S/25S ribosomal RNA [K01982]
125604214: large subunit 28S/25S ribosomal RNA [K01982]
125604215: large subunit 28S/25S ribosomal RNA [K01982]
125604216: large subunit 28S/25S ribosomal RNA [K01982]
125604217: large subunit 28S/25S ribosomal RNA [K01982]
125604218: large subunit 28S/25S ribosomal RNA [K01982]
125604219: large subunit 28S/25S ribosomal RNA [K01982]
125604220: large subunit 28S/25S ribosomal RNA [K01982]
125604221: large subunit 28S/25S ribosomal RNA [K01982]
125604222: large subunit 28S/25S ribosomal RNA [K01982]
125604244: large subunit 28S/25S ribosomal RNA [K01982]
125604245: large subunit 28S/25S ribosomal RNA [K01982]
125604246: large subunit 28S/25S ribosomal RNA [K01982]
125604247: large subunit 28S/25S ribosomal RNA [K01982]
125604279: large subunit 28S/25S ribosomal RNA [K01982]
125604280: large subunit 28S/25S ribosomal RNA [K01982]
125604288: large subunit 28S/25S ribosomal RNA [K01982]
125604289: large subunit 28S/25S ribosomal RNA [K01982]
125604300: large subunit 28S/25S ribosomal RNA [K01982]
125604301: large subunit 28S/25S ribosomal RNA [K01982]
125604302: large subunit 28S/25S ribosomal RNA [K01982]
125604303: large subunit 28S/25S ribosomal RNA [K01982]
125604347: large subunit 28S/25S ribosomal RNA [K01982]
125604348: large subunit 28S/25S ribosomal RNA [K01982]
125604349: large subunit 28S/25S ribosomal RNA [K01982]
125604391: large subunit 28S/25S ribosomal RNA [K01982]
125604392: large subunit 28S/25S ribosomal RNA [K01982]
125604393: large subunit 28S/25S ribosomal RNA [K01982]
125604395: large subunit 28S/25S ribosomal RNA [K01982]
125604396: large subunit 28S/25S ribosomal RNA [K01982]
125604402: large subunit 28S/25S ribosomal RNA [K01982]
125604403: large subunit 28S/25S ribosomal RNA [K01982]
125604447: large subunit 28S/25S ribosomal RNA [K01982]
125604448: large subunit 28S/25S ribosomal RNA [K01982]
125604449: large subunit 28S/25S ribosomal RNA [K01982]
125604460: large subunit 28S/25S ribosomal RNA [K01982]
125604461: large subunit 28S/25S ribosomal RNA [K01982]
125604462: large subunit 28S/25S ribosomal RNA [K01982]
125604558: large subunit 28S/25S ribosomal RNA [K01982]
125604559: large subunit 28S/25S ribosomal RNA [K01982]
125604586: large subunit 28S/25S ribosomal RNA [K01982]
125604587: large subunit 28S/25S ribosomal RNA [K01982]
125604588: large subunit 28S/25S ribosomal RNA [K01982]
125604604: large subunit 28S/25S ribosomal RNA [K01982]
125604605: large subunit 28S/25S ribosomal RNA [K01982]
125604606: large subunit 28S/25S ribosomal RNA [K01982]
125604607: large subunit 28S/25S ribosomal RNA [K01982]
125604616: large subunit 28S/25S ribosomal RNA [K01982]
125604621: large subunit 28S/25S ribosomal RNA [K01982]
125604622: large subunit 28S/25S ribosomal RNA [K01982]
125604623: large subunit 28S/25S ribosomal RNA [K01982]
125604624: large subunit 28S/25S ribosomal RNA [K01982]
125604635: large subunit 28S/25S ribosomal RNA [K01982]
125604636: large subunit 28S/25S ribosomal RNA [K01982]
125604644: large subunit 28S/25S ribosomal RNA [K01982]
125604645: large subunit 28S/25S ribosomal RNA [K01982]
125604646: large subunit 28S/25S ribosomal RNA [K01982]
125604669: large subunit 28S/25S ribosomal RNA [K01982]
125604670: large subunit 28S/25S ribosomal RNA [K01982]
125604671: large subunit 28S/25S ribosomal RNA [K01982]
125604676: large subunit 28S/25S ribosomal RNA [K01982]
125604677: large subunit 28S/25S ribosomal RNA [K01982]
125604708: large subunit 28S/25S ribosomal RNA [K01982]
125604709: large subunit 28S/25S ribosomal RNA [K01982]
125604710: large subunit 28S/25S ribosomal RNA [K01982]
125604731: large subunit 28S/25S ribosomal RNA [K01982]
125604732: large subunit 28S/25S ribosomal RNA [K01982]
125604768: large subunit 28S/25S ribosomal RNA [K01982]
125604769: large subunit 28S/25S ribosomal RNA [K01982]
125604829: large subunit 28S/25S ribosomal RNA [K01982]
125604830: large subunit 28S/25S ribosomal RNA [K01982]
125604847: large subunit 28S/25S ribosomal RNA [K01982]
125604848: large subunit 28S/25S ribosomal RNA [K01982]
125604857: large subunit 28S/25S ribosomal RNA [K01982]
125604858: large subunit 28S/25S ribosomal RNA [K01982]
125604882: large subunit 28S/25S ribosomal RNA [K01982]
125604883: large subunit 28S/25S ribosomal RNA [K01982]
125604884: large subunit 28S/25S ribosomal RNA [K01982]
125604885: large subunit 28S/25S ribosomal RNA [K01982]
125604886: large subunit 28S/25S ribosomal RNA [K01982]
125604887: large subunit 28S/25S ribosomal RNA [K01982]
125604888: large subunit 28S/25S ribosomal RNA [K01982]
125604898: large subunit 28S/25S ribosomal RNA [K01982]
125604899: large subunit 28S/25S ribosomal RNA [K01982]
125604900: large subunit 28S/25S ribosomal RNA [K01982]
125604901: large subunit 28S/25S ribosomal RNA [K01982]
125604902: large subunit 28S/25S ribosomal RNA [K01982]
125604912: large subunit 28S/25S ribosomal RNA [K01982]
125604913: large subunit 28S/25S ribosomal RNA [K01982]
125604914: large subunit 28S/25S ribosomal RNA [K01982]
125604915: large subunit 28S/25S ribosomal RNA [K01982]
125604916: large subunit 28S/25S ribosomal RNA [K01982]
125604926: large subunit 28S/25S ribosomal RNA [K01982]
125604933: large subunit 28S/25S ribosomal RNA [K01982]
125604934: large subunit 28S/25S ribosomal RNA [K01982]
125604935: large subunit 28S/25S ribosomal RNA [K01982]
125604936: large subunit 28S/25S ribosomal RNA [K01982]
125604942: large subunit 28S/25S ribosomal RNA [K01982]
125604949: large subunit 28S/25S ribosomal RNA [K01982]
125604950: large subunit 28S/25S ribosomal RNA [K01982]
125604951: large subunit 28S/25S ribosomal RNA [K01982]
125604976: large subunit 28S/25S ribosomal RNA [K01982]
125604977: large subunit 28S/25S ribosomal RNA [K01982]
125604978: large subunit 28S/25S ribosomal RNA [K01982]
125604979: large subunit 28S/25S ribosomal RNA [K01982]
125604980: large subunit 28S/25S ribosomal RNA [K01982]
125604981: large subunit 28S/25S ribosomal RNA [K01982]
125604983: large subunit 28S/25S ribosomal RNA [K01982]
125604984: large subunit 28S/25S ribosomal RNA [K01982]
125604989: large subunit 28S/25S ribosomal RNA [K01982]
125604994: large subunit 28S/25S ribosomal RNA [K01982]
125604995: large subunit 28S/25S ribosomal RNA [K01982]
125604996: large subunit 28S/25S ribosomal RNA [K01982]
125605045: large subunit 28S/25S ribosomal RNA [K01982]
125605046: large subunit 28S/25S ribosomal RNA [K01982]
125605047: large subunit 28S/25S ribosomal RNA [K01982]
125605048: large subunit 28S/25S ribosomal RNA [K01982]
125605054: large subunit 28S/25S ribosomal RNA [K01982]
125605055: large subunit 28S/25S ribosomal RNA [K01982]
125605056: large subunit 28S/25S ribosomal RNA [K01982]
125605064: large subunit 28S/25S ribosomal RNA [K01982]
125605065: large subunit 28S/25S ribosomal RNA [K01982]
125605071: large subunit 28S/25S ribosomal RNA [K01982]
125605073: large subunit 28S/25S ribosomal RNA [K01982]
125605076: large subunit 28S/25S ribosomal RNA [K01982]
125605098: large subunit 28S/25S ribosomal RNA [K01982]
125605102: large subunit 28S/25S ribosomal RNA [K01982]
125605120: large subunit 28S/25S ribosomal RNA [K01982]
125605121: large subunit 28S/25S ribosomal RNA [K01982]
125605126: large subunit 28S/25S ribosomal RNA [K01982]
125605127: large subunit 28S/25S ribosomal RNA [K01982]
125605141: large subunit 28S/25S ribosomal RNA [K01982]
125605142: large subunit 28S/25S ribosomal RNA [K01982]
125605143: large subunit 28S/25S ribosomal RNA [K01982]
125605144: large subunit 28S/25S ribosomal RNA [K01982]
125605145: large subunit 28S/25S ribosomal RNA [K01982]
125605162: large subunit 28S/25S ribosomal RNA [K01982]
125605163: large subunit 28S/25S ribosomal RNA [K01982]
125605164: large subunit 28S/25S ribosomal RNA [K01982]
125605165: large subunit 28S/25S ribosomal RNA [K01982]
125605166: large subunit 28S/25S ribosomal RNA [K01982]
125605167: large subunit 28S/25S ribosomal RNA [K01982]
125605168: large subunit 28S/25S ribosomal RNA [K01982]
125605169: large subunit 28S/25S ribosomal RNA [K01982]
125605174: large subunit 28S/25S ribosomal RNA [K01982]
125605178: large subunit 28S/25S ribosomal RNA [K01982]
125605199: large subunit 28S/25S ribosomal RNA [K01982]
125605200: large subunit 28S/25S ribosomal RNA [K01982]
125605213: large subunit 28S/25S ribosomal RNA [K01982]
125605214: large subunit 28S/25S ribosomal RNA [K01982]
125605224: large subunit 28S/25S ribosomal RNA [K01982]
125605225: large subunit 28S/25S ribosomal RNA [K01982]
125605226: large subunit 28S/25S ribosomal RNA [K01982]
125605235: large subunit 28S/25S ribosomal RNA [K01982]
125605236: large subunit 28S/25S ribosomal RNA [K01982]
125605252: large subunit 28S/25S ribosomal RNA [K01982]
125605253: large subunit 28S/25S ribosomal RNA [K01982]
125605254: large subunit 28S/25S ribosomal RNA [K01982]
125605261: large subunit 28S/25S ribosomal RNA [K01982]
125605262: large subunit 28S/25S ribosomal RNA [K01982]
125605263: large subunit 28S/25S ribosomal RNA [K01982]
125605280: large subunit 28S/25S ribosomal RNA [K01982]
125605281: large subunit 28S/25S ribosomal RNA [K01982]
125605282: large subunit 28S/25S ribosomal RNA [K01982]
125605283: large subunit 28S/25S ribosomal RNA [K01982]
125605284: large subunit 28S/25S ribosomal RNA [K01982]
125605285: large subunit 28S/25S ribosomal RNA [K01982]
125605293: large subunit 28S/25S ribosomal RNA [K01982]
125605294: large subunit 28S/25S ribosomal RNA [K01982]
125605318: large subunit 28S/25S ribosomal RNA [K01982]
125605319: large subunit 28S/25S ribosomal RNA [K01982]
125605320: large subunit 28S/25S ribosomal RNA [K01982]
125605498: large subunit 28S/25S ribosomal RNA [K01982]
125605499: large subunit 28S/25S ribosomal RNA [K01982]
125605501: large subunit 28S/25S ribosomal RNA [K01982]
125605502: large subunit 28S/25S ribosomal RNA [K01982]
125605503: large subunit 28S/25S ribosomal RNA [K01982]
125605511: large subunit 28S/25S ribosomal RNA [K01982]
125605512: large subunit 28S/25S ribosomal RNA [K01982]
125605548: large subunit 28S/25S ribosomal RNA [K01982]
125605549: large subunit 28S/25S ribosomal RNA [K01982]
125605551: large subunit 28S/25S ribosomal RNA [K01982]
125605552: large subunit 28S/25S ribosomal RNA [K01982]
125605553: large subunit 28S/25S ribosomal RNA [K01982]
125605554: large subunit 28S/25S ribosomal RNA [K01982]
125605555: large subunit 28S/25S ribosomal RNA [K01982]
125605556: large subunit 28S/25S ribosomal RNA [K01982]
125605562: large subunit 28S/25S ribosomal RNA [K01982]
125605575: large subunit 28S/25S ribosomal RNA [K01982]
125605576: large subunit 28S/25S ribosomal RNA [K01982]
125605589: large subunit 28S/25S ribosomal RNA [K01982]
125605591: large subunit 28S/25S ribosomal RNA [K01982]
125605592: large subunit 28S/25S ribosomal RNA [K01982]
125605593: large subunit 28S/25S ribosomal RNA [K01982]
125605614: large subunit 28S/25S ribosomal RNA [K01982]
125605615: large subunit 28S/25S ribosomal RNA [K01982]
125605616: large subunit 28S/25S ribosomal RNA [K01982]
125605617: large subunit 28S/25S ribosomal RNA [K01982]
125605618: large subunit 28S/25S ribosomal RNA [K01982]
125605619: large subunit 28S/25S ribosomal RNA [K01982]
125605620: large subunit 28S/25S ribosomal RNA [K01982]
125605621: large subunit 28S/25S ribosomal RNA [K01982]
125605623: large subunit 28S/25S ribosomal RNA [K01982]
125605628: large subunit 28S/25S ribosomal RNA [K01982]
125605634: large subunit 28S/25S ribosomal RNA [K01982]
125605651: large subunit 28S/25S ribosomal RNA [K01982]
125605652: large subunit 28S/25S ribosomal RNA [K01982]
125605653: large subunit 28S/25S ribosomal RNA [K01982]
125605808: large subunit 28S/25S ribosomal RNA [K01982]
125605809: large subunit 28S/25S ribosomal RNA [K01982]
125605810: large subunit 28S/25S ribosomal RNA [K01982]
125605811: large subunit 28S/25S ribosomal RNA [K01982]
125605812: large subunit 28S/25S ribosomal RNA [K01982]
125606003: large subunit 28S/25S ribosomal RNA [K01982]
125606004: large subunit 28S/25S ribosomal RNA [K01982]
125606005: large subunit 28S/25S ribosomal RNA [K01982]
125606006: large subunit 28S/25S ribosomal RNA [K01982]
125606018: large subunit 28S/25S ribosomal RNA [K01982]
125606019: large subunit 28S/25S ribosomal RNA [K01982]
125606020: large subunit 28S/25S ribosomal RNA [K01982]
125606285: large subunit 28S/25S ribosomal RNA [K01982]
125606289: large subunit 28S/25S ribosomal RNA [K01982]
125606313: large subunit 28S/25S ribosomal RNA [K01982]
125606314: large subunit 28S/25S ribosomal RNA [K01982]
125606323: large subunit 28S/25S ribosomal RNA [K01982]
125606325: large subunit 28S/25S ribosomal RNA [K01982]
125606326: large subunit 28S/25S ribosomal RNA [K01982]
125606330: large subunit 28S/25S ribosomal RNA [K01982]
125606345: large subunit 28S/25S ribosomal RNA [K01982]
125606346: large subunit 28S/25S ribosomal RNA [K01982]
125606355: large subunit 28S/25S ribosomal RNA [K01982]
125606356: large subunit 28S/25S ribosomal RNA [K01982]
125606357: large subunit 28S/25S ribosomal RNA [K01982]
125606380: large subunit 28S/25S ribosomal RNA [K01982]
125606465: large subunit 28S/25S ribosomal RNA [K01982]
125606466: large subunit 28S/25S ribosomal RNA [K01982]
125606467: large subunit 28S/25S ribosomal RNA [K01982]
125606468: large subunit 28S/25S ribosomal RNA [K01982]
125606469: large subunit 28S/25S ribosomal RNA [K01982]
125606470: large subunit 28S/25S ribosomal RNA [K01982]
125606569: large subunit 28S/25S ribosomal RNA [K01982]
125606570: large subunit 28S/25S ribosomal RNA [K01982]
125606571: large subunit 28S/25S ribosomal RNA [K01982]
125606572: large subunit 28S/25S ribosomal RNA [K01982]
125606592: large subunit 28S/25S ribosomal RNA [K01982]
125606600: large subunit 28S/25S ribosomal RNA [K01982]
125606601: large subunit 28S/25S ribosomal RNA [K01982]
125606603: large subunit 28S/25S ribosomal RNA [K01982]
125606604: large subunit 28S/25S ribosomal RNA [K01982]
125606613: large subunit 28S/25S ribosomal RNA [K01982]
125606614: large subunit 28S/25S ribosomal RNA [K01982]
125606615: large subunit 28S/25S ribosomal RNA [K01982]
125606649: large subunit 28S/25S ribosomal RNA [K01982]
125606650: large subunit 28S/25S ribosomal RNA [K01982]
125606651: large subunit 28S/25S ribosomal RNA [K01982]
125606659: large subunit 28S/25S ribosomal RNA [K01982]
125606660: large subunit 28S/25S ribosomal RNA [K01982]
125606661: large subunit 28S/25S ribosomal RNA [K01982]
125606685: large subunit 28S/25S ribosomal RNA [K01982]
125606686: large subunit 28S/25S ribosomal RNA [K01982]
125606687: large subunit 28S/25S ribosomal RNA [K01982]
125606688: large subunit 28S/25S ribosomal RNA [K01982]
125606689: large subunit 28S/25S ribosomal RNA [K01982]
125606710: large subunit 28S/25S ribosomal RNA [K01982]
125606711: large subunit 28S/25S ribosomal RNA [K01982]
125606768: large subunit 28S/25S ribosomal RNA [K01982]
125606769: large subunit 28S/25S ribosomal RNA [K01982]
125606770: large subunit 28S/25S ribosomal RNA [K01982]
125606771: large subunit 28S/25S ribosomal RNA [K01982]
125606772: large subunit 28S/25S ribosomal RNA [K01982]
125606773: large subunit 28S/25S ribosomal RNA [K01982]
125606774: large subunit 28S/25S ribosomal RNA [K01982]
125606776: large subunit 28S/25S ribosomal RNA [K01982]
125606793: large subunit 28S/25S ribosomal RNA [K01982]
125606794: large subunit 28S/25S ribosomal RNA [K01982]
125607353: large subunit 28S/25S ribosomal RNA [K01982]
125608465: large subunit 28S/25S ribosomal RNA [K01982]
125608466: large subunit 28S/25S ribosomal RNA [K01982]
125609740: large subunit 28S/25S ribosomal RNA [K01982]
125609741: large subunit 28S/25S ribosomal RNA [K01982]
125609742: large subunit 28S/25S ribosomal RNA [K01982]
125609743: large subunit 28S/25S ribosomal RNA [K01982]
125609744: large subunit 28S/25S ribosomal RNA [K01982]
125609746: large subunit 28S/25S ribosomal RNA [K01982]
125609747: large subunit 28S/25S ribosomal RNA [K01982]
125609748: large subunit 28S/25S ribosomal RNA [K01982]
125609749: large subunit 28S/25S ribosomal RNA [K01982]
125609750: large subunit 28S/25S ribosomal RNA [K01982]
125609752: large subunit 28S/25S ribosomal RNA [K01982]
125609753: large subunit 28S/25S ribosomal RNA [K01982]
125609754: large subunit 28S/25S ribosomal RNA [K01982]
125578690: 5.8S ribosomal RNA [K01986]
125590767: 5.8S ribosomal RNA [K01986]
125590846: 5.8S ribosomal RNA [K01986]
125595457: 5.8S ribosomal RNA [K01986]
125595765: 5.8S ribosomal RNA [K01986]
125595805: 5.8S ribosomal RNA [K01986]
125595807: 5.8S ribosomal RNA [K01986]
125595926: 5.8S ribosomal RNA [K01986]
125595971: 5.8S ribosomal RNA [K01986]
125596124: 5.8S ribosomal RNA [K01986]
125596148: 5.8S ribosomal RNA [K01986]
125596327: 5.8S ribosomal RNA [K01986]
125596448: 5.8S ribosomal RNA [K01986]
125596537: 5.8S ribosomal RNA [K01986]
125596603: 5.8S ribosomal RNA [K01986]
125596875: 5.8S ribosomal RNA [K01986]
125596885: 5.8S ribosomal RNA [K01986]
125596952: 5.8S ribosomal RNA [K01986]
125596957: 5.8S ribosomal RNA [K01986]
125596961: 5.8S ribosomal RNA [K01986]
125596965: 5.8S ribosomal RNA [K01986]
125596966: 5.8S ribosomal RNA [K01986]
125597007: 5.8S ribosomal RNA [K01986]
125597031: 5.8S ribosomal RNA [K01986]
125597058: 5.8S ribosomal RNA [K01986]
125597077: 5.8S ribosomal RNA [K01986]
125597161: 5.8S ribosomal RNA [K01986]
125597293: 5.8S ribosomal RNA [K01986]
125597369: 5.8S ribosomal RNA [K01986]
125597370: 5.8S ribosomal RNA [K01986]
125597522: 5.8S ribosomal RNA [K01986]
125597559: 5.8S ribosomal RNA [K01986]
125597578: 5.8S ribosomal RNA [K01986]
125597587: 5.8S ribosomal RNA [K01986]
125597674: 5.8S ribosomal RNA [K01986]
125597682: 5.8S ribosomal RNA [K01986]
125597866: 5.8S ribosomal RNA [K01986]
125597899: 5.8S ribosomal RNA [K01986]
125598022: 5.8S ribosomal RNA [K01986]
125598058: 5.8S ribosomal RNA [K01986]
125598103: 5.8S ribosomal RNA [K01986]
125598137: 5.8S ribosomal RNA [K01986]
125598161: 5.8S ribosomal RNA [K01986]
125598185: 5.8S ribosomal RNA [K01986]
125598275: 5.8S ribosomal RNA [K01986]
125598531: 5.8S ribosomal RNA [K01986]
125598533: 5.8S ribosomal RNA [K01986]
125598539: 5.8S ribosomal RNA [K01986]
125598566: 5.8S ribosomal RNA [K01986]
125598789: 5.8S ribosomal RNA [K01986]
125598791: 5.8S ribosomal RNA [K01986]
125598801: 5.8S ribosomal RNA [K01986]
125598883: 5.8S ribosomal RNA [K01986]
125598886: 5.8S ribosomal RNA [K01986]
125598905: 5.8S ribosomal RNA [K01986]
125599190: 5.8S ribosomal RNA [K01986]
125599335: 5.8S ribosomal RNA [K01986]
125599406: 5.8S ribosomal RNA [K01986]
125599525: 5.8S ribosomal RNA [K01986]
125599558: 5.8S ribosomal RNA [K01986]
125599596: 5.8S ribosomal RNA [K01986]
125599612: 5.8S ribosomal RNA [K01986]
125599641: 5.8S ribosomal RNA [K01986]
125599719: 5.8S ribosomal RNA [K01986]
125599744: 5.8S ribosomal RNA [K01986]
125599844: 5.8S ribosomal RNA [K01986]
125599848: 5.8S ribosomal RNA [K01986]
125600090: 5.8S ribosomal RNA [K01986]
125600120: 5.8S ribosomal RNA [K01986]
125600278: 5.8S ribosomal RNA [K01986]
125600364: 5.8S ribosomal RNA [K01986]
125601019: 5.8S ribosomal RNA [K01986]
125601020: 5.8S ribosomal RNA [K01986]
125601022: 5.8S ribosomal RNA [K01986]
125601049: 5.8S ribosomal RNA [K01986]
125601055: 5.8S ribosomal RNA [K01986]
125601186: 5.8S ribosomal RNA [K01986]
125601204: 5.8S ribosomal RNA [K01986]
125601220: 5.8S ribosomal RNA [K01986]
125601231: 5.8S ribosomal RNA [K01986]
125601301: 5.8S ribosomal RNA [K01986]
125601327: 5.8S ribosomal RNA [K01986]
125601341: 5.8S ribosomal RNA [K01986]
125601374: 5.8S ribosomal RNA [K01986]
125601380: 5.8S ribosomal RNA [K01986]
125601429: 5.8S ribosomal RNA [K01986]
125601439: 5.8S ribosomal RNA [K01986]
125601496: 5.8S ribosomal RNA [K01986]
125601499: 5.8S ribosomal RNA [K01986]
125601512: 5.8S ribosomal RNA [K01986]
125601550: 5.8S ribosomal RNA [K01986]
125601612: 5.8S ribosomal RNA [K01986]
125601613: 5.8S ribosomal RNA [K01986]
125601617: 5.8S ribosomal RNA [K01986]
125601751: 5.8S ribosomal RNA [K01986]
125601780: 5.8S ribosomal RNA [K01986]
125601784: 5.8S ribosomal RNA [K01986]
125601786: 5.8S ribosomal RNA [K01986]
125601789: 5.8S ribosomal RNA [K01986]
125601912: 5.8S ribosomal RNA [K01986]
125601913: 5.8S ribosomal RNA [K01986]
125602089: 5.8S ribosomal RNA [K01986]
125602105: 5.8S ribosomal RNA [K01986]
125602153: 5.8S ribosomal RNA [K01986]
125602176: 5.8S ribosomal RNA [K01986]
125602181: 5.8S ribosomal RNA [K01986]
125602192: 5.8S ribosomal RNA [K01986]
125602193: 5.8S ribosomal RNA [K01986]
125602206: 5.8S ribosomal RNA [K01986]
125602208: 5.8S ribosomal RNA [K01986]
125602242: 5.8S ribosomal RNA [K01986]
125602256: 5.8S ribosomal RNA [K01986]
125602261: 5.8S ribosomal RNA [K01986]
125602449: 5.8S ribosomal RNA [K01986]
125602566: 5.8S ribosomal RNA [K01986]
125602595: 5.8S ribosomal RNA [K01986]
125602667: 5.8S ribosomal RNA [K01986]
125602771: 5.8S ribosomal RNA [K01986]
125602974: 5.8S ribosomal RNA [K01986]
125602989: 5.8S ribosomal RNA [K01986]
125603395: 5.8S ribosomal RNA [K01986]
125603515: 5.8S ribosomal RNA [K01986]
125603536: 5.8S ribosomal RNA [K01986]
125603579: 5.8S ribosomal RNA [K01986]
125603729: 5.8S ribosomal RNA [K01986]
125603746: 5.8S ribosomal RNA [K01986]
125603912: 5.8S ribosomal RNA [K01986]
125604041: 5.8S ribosomal RNA [K01986]
125604042: 5.8S ribosomal RNA [K01986]
125604132: 5.8S ribosomal RNA [K01986]
125604172: 5.8S ribosomal RNA [K01986]
125604194: 5.8S ribosomal RNA [K01986]
125604259: 5.8S ribosomal RNA [K01986]
125604290: 5.8S ribosomal RNA [K01986]
125604399: 5.8S ribosomal RNA [K01986]
125604444: 5.8S ribosomal RNA [K01986]
125604608: 5.8S ribosomal RNA [K01986]
125604609: 5.8S ribosomal RNA [K01986]
125604610: 5.8S ribosomal RNA [K01986]
125604643: 5.8S ribosomal RNA [K01986]
125604672: 5.8S ribosomal RNA [K01986]
125604673: 5.8S ribosomal RNA [K01986]
125604904: 5.8S ribosomal RNA [K01986]
125605577: 5.8S ribosomal RNA [K01986]
125605598: 5.8S ribosomal RNA [K01986]
125605655: 5.8S ribosomal RNA [K01986]
125606347: 5.8S ribosomal RNA [K01986]
125606474: 5.8S ribosomal RNA [K01986]
125606617: 5.8S ribosomal RNA [K01986]
125608454: 5.8S ribosomal RNA [K01986]
125609787: 5.8S ribosomal RNA [K01986]
106371342: casein kinase II subunit alpha-4, chloroplastic [K03097; EC 2.7.11.1]
106390880: casein kinase II subunit alpha-2-like isoform X1 [K03097; EC 2.7.11.1]
106392142: casein kinase II subunit alpha-4, chloroplastic [K03097; EC 2.7.11.1]
106404327: casein kinase II subunit alpha-2 [K03097; EC 2.7.11.1]
106416123: casein kinase II subunit alpha-4, chloroplastic [K03097; EC 2.7.11.1]
106420400: casein kinase II subunit alpha-2 [K03097; EC 2.7.11.1]
106431200: casein kinase II subunit alpha-1-like [K03097; EC 2.7.11.1]
106446460: casein kinase II subunit alpha-4, chloroplastic [K03097; EC 2.7.11.1]
106448060: casein kinase II subunit alpha-2 [K03097; EC 2.7.11.1]
111200310: LOW QUALITY PROTEIN: casein kinase II subunit alpha-1 [K03097; EC 2.7.11.1]
125591609: casein kinase II subunit alpha-2-like [K03097; EC 2.7.11.1]
106353123: casein kinase II subunit beta-3 isoform X1 [K03115]
106353616: LOW QUALITY PROTEIN: casein kinase II subunit beta-1 [K03115]
106381881: casein kinase II subunit beta-1 isoform X1 [K03115]
106395832: putative casein kinase II subunit beta-4 [K03115]
106398597: casein kinase II subunit beta-1-like [K03115]
106402474: casein kinase II subunit beta-3 isoform X1 [K03115]
106413504: casein kinase II subunit beta-1 isoform X1 [K03115]
106414855: casein kinase II subunit beta-2 isoform X1 [K03115]
106415652: casein kinase II subunit beta-3 [K03115]
106429492: casein kinase II subunit beta-2-like [K03115]
106438226: putative casein kinase II subunit beta-4 isoform X1 [K03115]
106440228: casein kinase II subunit beta-2 isoform X1 [K03115]
106446206: casein kinase II subunit beta-2 isoform X1 [K03115]
106450778: putative casein kinase II subunit beta-4 isoform X1 [K03115]
111197909: casein kinase II subunit beta-2 isoform X1 [K03115]
111208558: casein kinase II subunit beta-3 [K03115]
125584339: putative casein kinase II subunit beta-4 [K03115]
106360785: eukaryotic translation initiation factor 6-2 [K03264]
106376621: eukaryotic translation initiation factor 6-2 [K03264]
106411597: eukaryotic translation initiation factor 6-2 [K03264]
106444656: eukaryotic translation initiation factor 6-2 [K03264]
106445367: eukaryotic translation initiation factor 6-2 [K03264]
111204280: eukaryotic translation initiation factor 6-2-like [K03264]
106370996: octanoyltransferase [K03537; EC 3.1.26.5]
106347480: ribonuclease P/MRP protein subunit RPP1 [K03539; EC 3.1.26.5]
106385719: ribonuclease P/MRP protein subunit RPP1 [K03539; EC 3.1.26.5]
106412410: ribonuclease P/MRP protein subunit RPP1 [K03539; EC 3.1.26.5]
BNAC09G35310D (106416691): ribonuclease P/MRP protein subunit RPP1 [K03539; EC 3.1.26.5]
106424308: nucleolar GTP-binding protein 1-like [K06943]
106393960: serine/threonine-protein kinase RIO1-like [K07178; EC 2.7.11.1]
111209983: serine/threonine-protein kinase RIO1-like [K07178; EC 2.7.11.1]
106349040: serine/threonine-protein kinase rio2 [K07179; EC 2.7.11.1]
106364837: serine/threonine-protein kinase rio2 [K07179; EC 2.7.11.1]
106421921: serine/threonine-protein kinase rio2 isoform X1 [K07179; EC 2.7.11.1]
106440106: serine/threonine-protein kinase rio2 isoform X1 [K07179; EC 2.7.11.1]
106448192: serine/threonine-protein kinase rio2-like isoform X1 [K07179; EC 2.7.11.1]
111209150: serine/threonine-protein kinase rio2-like [K07179; EC 2.7.11.1]
125596750: serine/threonine-protein kinase rio2-like isoform X1 [K07179; EC 2.7.11.1]
106371319: GTP-binding nuclear protein Ran-3 [K07936]
106380722: GTP-binding nuclear protein Ran-2-like [K07936]
106386725: GTP-binding nuclear protein Ran-2 [K07936]
106389915: GTP-binding nuclear protein Ran-3 [K07936]
106420814: GTP-binding nuclear protein Ran-3 [K07936]
106425803: GTP-binding nuclear protein Ran-2 [K07936]
106434523: GTP-binding nuclear protein Ran-2 [K07936]
111201423: GTP-binding nuclear protein Ran-3 [K07936]
106371062: probable RNA 3'-terminal phosphate cyclase-like protein [K11108]
106449690: probable RNA 3'-terminal phosphate cyclase-like protein [K11108]
106379219: putative H/ACA ribonucleoprotein complex subunit 1-like protein 1 [K11128]
106386550: putative H/ACA ribonucleoprotein complex subunit 1-like protein 1 [K11128]
106432496: putative H/ACA ribonucleoprotein complex subunit 1-like protein 1 [K11128]
106433072: putative H/ACA ribonucleoprotein complex subunit 1-like protein 1 [K11128]
106433716: putative H/ACA ribonucleoprotein complex subunit 1-like protein 1 [K11128]
106445315: putative H/ACA ribonucleoprotein complex subunit 1-like protein 1 [K11128]
106380523: H/ACA ribonucleoprotein complex subunit 2-like protein [K11129]
106384981: H/ACA ribonucleoprotein complex subunit 2-like protein [K11129]
106419177: H/ACA ribonucleoprotein complex subunit 2-like protein [K11129]
106422615: H/ACA ribonucleoprotein complex subunit 2-like protein [K11129]
106433867: H/ACA ribonucleoprotein complex subunit 2-like protein [K11129]
125593079: H/ACA ribonucleoprotein complex subunit 2-like protein [K11129]
106357560: H/ACA ribonucleoprotein complex subunit 3-like protein [K11130]
106365224: H/ACA ribonucleoprotein complex subunit 3-like protein [K11130]
106365253: H/ACA ribonucleoprotein complex subunit 3-like protein [K11130]
106365257: H/ACA ribonucleoprotein complex subunit 3-like protein [K11130]
106380698: H/ACA ribonucleoprotein complex subunit 3-like protein [K11130]
106436693: H/ACA ribonucleoprotein complex subunit 3-like protein [K11130]
106353240: H/ACA ribonucleoprotein complex subunit 4 [K11131; EC 5.4.99.-]
106391187: H/ACA ribonucleoprotein complex subunit 4-like [K11131; EC 5.4.99.-]
106401912: H/ACA ribonucleoprotein complex subunit 4-like [K11131; EC 5.4.99.-]
106410714: H/ACA ribonucleoprotein complex subunit 4-like [K11131; EC 5.4.99.-]
106352712: RNA-binding NOB1-like protein [K11883]
106417507: RNA-binding NOB1-like protein [K11883]
106435275: RNA-binding NOB1-like protein [K11883]
106446201: RNA-binding NOB1-like protein [K11883]
106349525: 5'-3' exoribonuclease 2 isoform X3 [K12619; EC 3.1.13.-]
106390968: 5'-3' exoribonuclease 3 isoform X2 [K12619; EC 3.1.13.-]
106397301: 5'-3' exoribonuclease 3-like [K12619; EC 3.1.13.-]
106405800: 5'-3' exoribonuclease 3 isoform X1 [K12619; EC 3.1.13.-]
106421638: 5'-3' exoribonuclease 3 isoform X1 [K12619; EC 3.1.13.-]
106353919: NHP2-like protein 1 [K12845]
106366115: NHP2-like protein 1 [K12845]
106376528: NHP2-like protein 1 [K12845]
106381583: NHP2-like protein 1 [K12845]
106381595: NHP2-like protein 1 [K12845]
106386705: NHP2-like protein 1 [K12845]
106434620: NHP2-like protein 1 [K12845]
106436275: NHP2-like protein 1 [K12845]
106437622: NHP2-like protein 1 [K12845]
106438771: NHP2-like protein 1 [K12845]
106392266: oligoribonuclease [K13288; EC 3.1.-.-]
106426700: oligoribonuclease-like [K13288; EC 3.1.-.-]
106354431: protein EXPORTIN 1A isoform X1 [K14290]
106371964: protein EXPORTIN 1A-like [K14290]
106383440: protein EXPORTIN 1A-like [K14290]
106383775: protein EXPORTIN 1A-like [K14290]
106386252: protein EXPORTIN 1A-like [K14290]
106435806: protein EXPORTIN 1B [K14290]
106435952: protein EXPORTIN 1B-like [K14290]
111207920: protein EXPORTIN 1B-like [K14290]
125581291: protein EXPORTIN 1A [K14290]
125606932: protein EXPORTIN 1B [K14290]
106362417: RNA cytidine acetyltransferase 1 [K14521; EC 2.3.1.-]
106368181: RNA cytidine acetyltransferase 2 [K14521; EC 2.3.1.-]
106377323: RNA cytidine acetyltransferase 2 [K14521; EC 2.3.1.-]
106453097: RNA cytidine acetyltransferase 1 [K14521; EC 2.3.1.-]
106401392: elongation factor-like GTPase 1 [K14536; EC 3.6.5.-]
106406127: nuclear/nucleolar GTPase 2 [K14537]
106372422: WD repeat-containing protein 43-like isoform X1 [K14546]
106382300: WD repeat-containing protein 43-like isoform X2 [K14546]
106400726: uncharacterized protein At3g06530 isoform X1 [K14550]
106433002: WD repeat-containing protein 75-like [K14552]
106371983: transducin beta-like protein 3 [K14555]
106357673: U3 small nucleolar ribonucleoprotein protein MPP10-like isoform X1 [K14559]
106358487: U3 small nucleolar ribonucleoprotein protein MPP10 [K14559]
106366276: U3 small nucleolar ribonucleoprotein protein MPP10-like isoform X1 [K14559]
106443125: U3 small nucleolar ribonucleoprotein protein IMP3 [K14560]
106347100: mediator of RNA polymerase II transcription subunit 36a [K14563; EC 2.1.1.-]
106347101: mediator of RNA polymerase II transcription subunit 36a-like [K14563; EC 2.1.1.-]
106361337: mediator of RNA polymerase II transcription subunit 36a-like isoform X1 [K14563; EC 2.1.1.-]
106394266: probable mediator of RNA polymerase II transcription subunit 36b [K14563; EC 2.1.1.-]
106409189: mediator of RNA polymerase II transcription subunit 36a-like [K14563; EC 2.1.1.-]
106409785: probable mediator of RNA polymerase II transcription subunit 36b [K14563; EC 2.1.1.-]
106416440: mediator of RNA polymerase II transcription subunit 36a [K14563; EC 2.1.1.-]
106416855: mediator of RNA polymerase II transcription subunit 36a-like [K14563; EC 2.1.1.-]
106419167: mediator of RNA polymerase II transcription subunit 36a-like [K14563; EC 2.1.1.-]
106426404: mediator of RNA polymerase II transcription subunit 36a [K14563; EC 2.1.1.-]
106442926: mediator of RNA polymerase II transcription subunit 36a-like [K14563; EC 2.1.1.-]
106444625: mediator of RNA polymerase II transcription subunit 36a [K14563; EC 2.1.1.-]
111203689: probable mediator of RNA polymerase II transcription subunit 36b [K14563; EC 2.1.1.-]
111201724: probable nucleolar protein 5-1 [K14565]
106381621: U3 small nucleolar RNA-associated protein 14 isoform X1 [K14567]
106442211: U3 small nucleolar RNA-associated protein 14 homolog A [K14567]
106368034: ribosomal RNA small subunit methyltransferase NEP1-like [K14568; EC 2.1.1.260]
106368037: ribosomal RNA small subunit methyltransferase NEP1-like [K14568; EC 2.1.1.260]
106411956: ribosomal RNA small subunit methyltransferase NEP1 [K14568; EC 2.1.1.260]
106420065: LOW QUALITY PROTEIN: ribosome biogenesis protein BMS1 homolog [K14569]
106348551: small RNA degrading nuclease 5-like [K14570; EC 3.1.-.-]
106366788: small RNA degrading nuclease 3-like isoform X1 [K14570; EC 3.1.-.-]
106387534: cell division control protein 48 homolog C [K14571]
106437752: cell division control protein 48 homolog C-like [K14571]
106370384: adenylate kinase isoenzyme 6 homolog [K18532; EC 2.7.4.3]
106386890: adenylate kinase isoenzyme 6 homolog [K18532; EC 2.7.4.3]
106396991: adenylate kinase isoenzyme 6 homolog [K18532; EC 2.7.4.3]
106405446: adenylate kinase isoenzyme 6 homolog [K18532; EC 2.7.4.3]
106419551: adenylate kinase isoenzyme 6 homolog [K18532; EC 2.7.4.3]
